Purine and Pyrimidine Biosynthesis in Kordiimonas lacus S3 22
Subsystem of EMBL GEMs Kordiimonas lacus S3 22, a genome-scale metabolic model of Kordiimonas lacus S3 22. It holds 20 reactions and 20 genes.
The model file names no subsystems; reactions are grouped by the subsystem or pathway that their identifiers have in BiGG, VMH, KEGG or MetaCyc, so a group may be only a fragment of its pathway.

- L-Aspartate + GTP + IMP -> N6-(1,2-Dicarboxyethyl)-AMP + GDP + 2 H+ + Phosphate in the cytosol. Adenylosuccinate synthase (EC 6.3.4.4), encoded by WP_068304967.1.
- N6-(1,2-Dicarboxyethyl)-AMP <-> AMP + Fumarate in the cytosol. Adenylsuccinate lyase (EC 4.3.2.2), encoded by WP_068305392.1.
- (S)-2-[5-Amino-1-(5-phospho-D-ribosyl)imidazole-4-carboxamido]succinate <-> 5-Amino-1-(5-Phospho-D-ribosyl)imidazole-4-carboxamide + Fumarate in the cytosol. Adenylosuccinate lyase (EC 4.3.2.2), encoded by WP_068305392.1.
- 10-Formyltetrahydrofolate + 5-Amino-1-(5-Phospho-D-ribosyl)imidazole-4-carboxamide <-> 5-Formamido-1-(5-phospho-D-ribosyl)imidazole-4-carboxamide + 5,6,7,8-Tetrahydrofolate in the cytosol. Phosphoribosylaminoimidazolecarboxamide formyltransferase (EC 2.1.2.3), encoded by WP_068308961.1.
- H2O + IMP <-> 5-Formamido-1-(5-phospho-D-ribosyl)imidazole-4-carboxamide in the cytosol. IMP cyclohydrolase (EC 3.5.4.10), encoded by WP_068308961.1.
- 10-Formyltetrahydrofolate + N1-(5-Phospho-D-ribosyl)glycinamide <-> N2-Formyl-N1-(5-phospho-D-ribosyl)glycinamide + H+ + 5,6,7,8-Tetrahydrofolate in the cytosol. Phosphoribosylglycinamide formyltransferase (EC 2.1.2.2), encoded by WP_068306443.1.
- L-Aspartate + Carbamoyl phosphate -> N-Carbamoyl-L-aspartate + H+ + Phosphate in the cytosol. Aspartate carbamoyltransferase (EC 2.1.3.2), encoded by WP_068307239.1 or WP_082714655.1.
- (S)-Dihydroorotate + H2O <-> N-Carbamoyl-L-aspartate + H+ in the cytosol. Dihydroorotase (EC 3.5.2.3), encoded by WP_068304940.1 or WP_068307005.1 or WP_068307730.1.
- ATP + L-Glutamine + H2O + UTP -> ADP + CTP + L-Glutamate + 2 H+ + Phosphate in the cytosol. CTP synthase (glutamine) (EC 6.3.4.2), encoded by WP_068306141.1.
- (S)-Dihydroorotate + Menaquinone 8 -> Menaquinol 8 + Orotate in the cytosol. Dihydroorotic acid (menaquinone-8), no gene assigned.
- Orotidine 5'-phosphate + Diphosphate <-> Orotate + 5-Phospho-alpha-D-ribose 1-diphosphate in the cytosol. Orotate phosphoribosyltransferase (EC 2.4.2.10), encoded by WP_068306971.1.
- L-Glutamine + H2O + 5-Phospho-alpha-D-ribose 1-diphosphate -> L-Glutamate + Diphosphate + 5-Phospho-beta-D-ribosylamine in the cytosol. Glutamine phosphoribosyldiphosphate amidotransferase (EC 2.4.2.14), encoded by WP_068305939.1.
- ATP + Glycine + 5-Phospho-beta-D-ribosylamine <-> ADP + N1-(5-Phospho-D-ribosyl)glycinamide + H+ + Phosphate in the cytosol. Phosphoribosylglycinamide synthase (EC 6.3.4.13), encoded by WP_068302653.1 or WP_082714621.1.
- ATP + Formate + N1-(5-Phospho-D-ribosyl)glycinamide -> ADP + N2-Formyl-N1-(5-phospho-D-ribosyl)glycinamide + H+ + Phosphate in the cytosol. GAR transformylase-T (EC 2.1.2.-), encoded by WP_082714593.1.
- H2O + IMP + NAD+ -> H+ + NADH + Xanthosine 5'-phosphate in the cytosol. IMP dehydrogenase (EC 1.1.1.205), encoded by WP_068306613.1 or WP_068307156.1.
- ATP + Ammonium + Xanthosine 5'-phosphate -> AMP + GMP + 2 H+ + Diphosphate in the cytosol. GMP synthase (EC 6.3.5.2), encoded by WP_068306426.1.
- ATP + L-Glutamine + H2O + Xanthosine 5'-phosphate -> AMP + L-Glutamate + GMP + 2 H+ + Diphosphate in the cytosol. GMP synthase (EC 6.3.5.2), encoded by WP_068306426.1.
- H+ + Orotidine 5'-phosphate -> CO2 + UMP in the cytosol. Orotidine-5'-phosphate decarboxylase (EC 4.1.1.23), encoded by WP_068309035.1.
- ATP + 2-(Formamido)-N1-(5-phospho-D-ribosyl)acetamidine -> ADP + 5-amino-1-(5-phospho-D-ribosyl)imidazole + 2 H+ + Phosphate in the cytosol. Phosphoribosylaminoimidazole synthase (EC 6.3.3.1), encoded by WP_082714621.1.
- 5-amino-1-(5-phospho-D-ribosyl)imidazole-4-carboxylate + L-Aspartate + ATP -> (S)-2-[5-Amino-1-(5-phospho-D-ribosyl)imidazole-4-carboxamido]succinate + ADP + H+ + Phosphate in the cytosol. Phosphoribosylaminoimidazolesuccinocarboxamide synthase (EC 6.3.2.6), encoded by WP_068306909.1.